A KEGG organism pathway
Organism: Cardiocondyla obscurior (Eukaryotes > Animals > Insects > Hymenoptera)
Projected from a reference pathway through KEGG orthologs, so not all of it need apply to this organism.
Only part of this genome's gene assignments is listed here.

Reactions
* UDP-alpha-D-galactose + Procollagen 5-hydroxy-L-lysine <=> UDP + 5-(D-Galactosyloxy)-L-lysine-procollagen (R03380, EC 2.4.1.50). Catalysed by collagen beta-1,O-galactosyltransferase: 139111428.
* UDP-N-acetyl-D-galactosamine + [Protein]-L-serine <=> UDP + Tn antigen (R05907, EC 2.4.1.41). Catalysed by polypeptide N-acetylgalactosaminyltransferase: 139101323, Pgant5 (139103934), Pgant2 (139106919), Pgant7 (139107991), Pgant9 (139109887), Pgant35a (139111936), 139112302, 139113152.
* UDP-D-galactose + Tn antigen <=> UDP + Thomsen-Friedenreich antigen (R05908, EC 2.4.1.122). Catalysed by glycoprotein-N-acetylgalactosamine 3-beta-galactosyltransferase: C1galta (139104234), 139113114.
* Dolichyl phosphate D-mannose + [Protein]-L-serine <=> Dolichyl phosphate + G13027 (R07620, EC 2.4.1.109). Catalysed by dolichyl-phosphate-mannose-protein mannosyltransferase: Rt (139107116), Twisted (139107945).
* UDP-D-xylose + G13051 <=> UDP + G03532 (R09290, EC 2.4.2.42). Catalysed by UDP-D-xylose:beta-D-glucoside alpha-1,3-D-xylosyltransferase: Shams (139107998).
* GDP-L-fucose + [Protein]-L-serine <=> GDP + G13052 (R09295, EC 2.4.1.221). Catalysed by peptide-O-fucosyltransferase: O-fut1 (139110195), O-fut2 (139111076).
* UDP-N-acetyl-D-glucosamine + G13052 <=> UDP + G13053 (R09296, EC 2.4.1.222). Catalysed by fringe: Fng (139110067).
* UDP-N-acetyl-D-glucosamine + [Protein]-L-serine <=> UDP + G12573 (R09304, EC 2.4.1.255). Catalysed by protein O-GlcNAc transferase: Sxc (139111605); EGF domain-specific O-GlcNAc transferase: Eogt (139109368).
* UDP-D-glucose + [Protein]-L-serine <=> UDP + G13051 (R09315, EC 2.4.1.376). Catalysed by EGF-domain serine glucosyl/xylosyltransferase: 139109606.
* UDP-D-glucuronate + Thomsen-Friedenreich antigen <=> UDP + Glucuronylated core 1 glycans (linear) (R12482, EC 2.4.1.135). Catalysed by beta-1,3-glucuronyltransferase P: Glcat-p (139102351).
* UDP-D-xylose + G03532 <=> UDP + G10913 (R12637, EC 2.4.2.62). Catalysed by xylosyl alpha-1,3-xylosyltransferase: Xxylt (139110310).

Other genes on the map
* Fuctb (139101872): peptide-O-fucosyltransferase [K09669; EC 2.4.1.221]

Name of this pathway: Other types of O-glycan biosynthesis - Cardiocondyla obscurior
KEGG pathway cobs00514
Class: Metabolism > Glycan biosynthesis and metabolism

O-linked glycosylation is the attachment of monosaccharides to the hydroxyl groups of amino acids, mostly serine and threonine, and is found in eukaryotes, archaea and bacteria. O-glycans exhibit diverse types of modifications where the innermost monosaccharide is N-acetylgalactosamine (map00512), mannose in mammals (map00515), and others (this map) including N-acetylglucosamine, fucose, glucose, galactose, mannose in yeast and arabinose in plants.
